Organism: Vaccinium macrocarpon
Source: MapMan bin assignment (PLAZA 5.0)

Genes assigned to this bin (3):
- vmacro06013
- vmacro13126
- vmacro04647

MapMan bin: Cell wall organisation > lignin > monolignol biosynthesis > Cyt-P450 hydroxylase electron supply > NADPH:cytochrome P450 reductase (CPR)
Identifier: 21.6.1.10.1
Parent bin: Cell wall organisation > lignin > monolignol biosynthesis > Cyt-P450 hydroxylase electron supply
